A KEGG organism pathway
Organism: Desulfovibrio desulfuricans ATCC 27774 (Prokaryotes > Bacteria > Thermodesulfobacteriota > Desulfovibrio)
Projected from a reference pathway through KEGG orthologs, so not all of it need apply to this organism.

Genes
* Ddes_1409: single-stranded-DNA-specific exonuclease RecJ [K07462; EC 3.1.-.-]
* Ddes_0455: single-strand binding protein [K03111]
* Ddes_0914: DNA repair protein RecO [K03584]
* Ddes_2147: recombination protein RecR [K06187]
* Ddes_0291: recA protein [K03553]
* Ddes_1268: Holliday junction DNA helicase RuvA [K03550]
* Ddes_1267: Holliday junction DNA helicase RuvB [K03551; EC 5.6.2.4]
* Ddes_0740: crossover junction endodeoxyribonuclease RuvC [K01159; EC 3.1.21.10]
* Ddes_2289: helicase, RecD/TraA family [K03581; EC 3.1.11.5]
* Ddes_1233: DNA polymerase III, alpha subunit [K02337; EC 2.7.7.7]
* Ddes_0004: DNA polymerase III, beta subunit [K02338; EC 2.7.7.7]
* Ddes_2144: DNA polymerase III, subunits gamma and tau [K02343; EC 2.7.7.7]
* Ddes_1624: DNA polymerase III delta [K02340; EC 2.7.7.7]
* Ddes_2267: DNA polymerase III, delta prime subunit, putative [K02341; EC 2.7.7.7]
* Ddes_1582: Exonuclease RNase T and DNA polymerase III [K02342; EC 2.7.7.7]
* Ddes_1711: primosomal protein N' [K04066; EC 5.6.2.4]

The pathway described above: Homologous recombination - Desulfovibrio desulfuricans ATCC 27774
KEGG pathway dds03440
Class: Genetic Information Processing > Replication and repair

Homologous recombination (HR) is essential for the accurate repair of DNA double-strand breaks (DSBs), potentially lethal lesions. HR takes place in the late S-G2 phase of the cell cycle and involves the generation of a single-stranded region of DNA, followed by strand invasion, formation of a Holliday junction, DNA synthesis using the intact strand as a template, branch migration and resolution. It is investigated that RecA/Rad51 family proteins play a central role. The breast cancer susceptibility protein Brca2 and the RecQ helicase BLM (Bloom syndrome mutated) are tumor suppressors that maintain genome integrity, at least in part, through HR.
